Organism: Candidatus Nitrosopelagicus brevis. Proteins placed by automatic annotation (unreviewed entries).

Sub-pathway: L-seryl-tRNA(Sec) from L-serine and tRNA(Sec)
Step 1 of 1: serine--tRNA ligase (EC 6.1.1.11). Genes: serS (A7X95_06510, A0A0A7UZY4)
  tRNA(Sec) + L-serine + ATP = L-seryl-tRNA(Sec) + AMP + diphosphate + H(+) [RHEA:42580]
  tRNA(Ser) + L-serine + ATP = L-seryl-tRNA(Ser) + AMP + diphosphate + H(+) [RHEA:12292]

Pathway: selenocysteinyl-tRNA(Sec) biosynthesis (aminoacyl-trna biosynthesis) in Candidatus Nitrosopelagicus brevis.
